One subsystem of 2697500.4 (emmamglass/ProbioticsAndWomensHealth), a genome-scale metabolic model of Bhargavaea massiliensis: 3 reactions and 9 genes.
The model file names no subsystems; reactions are grouped by the subsystem or pathway that their identifiers have in BiGG, VMH, KEGG or MetaCyc, so a group may be only a fragment of its pathway.
Gene identifiers with a prefix, such as psyh:D0S48_09090, appear to be sequence matches in KEGG and can belong to other species.

1. Acyl-Coa Oxidase, EC 1.3.3.6
   Hexanoyl-CoA + O2 → (2E)-Hexenoyl-CoA + H2O2  (cytosol)
   Genes: psyh:D0S48_09090 or eat:EAT1b_0815 or oih:OB1695 or sami:SAMIE_1033840 or baco:OXB_1250 or fre:Franean1_4497 or afl:Aflv_2736 or ctc:CTC_01387 or tte:TTE0545

2. Acyl-Coa Oxidase, EC 1.3.3.6
   O2 + Myristoyl-CoA → H2O2 + (2E)-Tetradecenoyl-CoA  (cytosol)
   Genes: baco:OXB_1250 or fre:Franean1_4497

3. Acyl-Coa Oxidase, EC 1.3.3.6
   O2 + Palmitoyl-CoA → H2O2 + (2E)-Hexadecenoyl-CoA  (cytosol)
   Genes: baco:OXB_1250 or fre:Franean1_4497

Genes: psyh:D0S48_09090, eat:EAT1b_0815, oih:OB1695, sami:SAMIE_1033840, baco:OXB_1250, fre:Franean1_4497, afl:Aflv_2736, ctc:CTC_01387, tte:TTE0545

Subsystem: fatty acid beta-oxidation II (peroxisome)